Acarbose and validamycin biosynthesis - Mycolicibacterium arabiense
KEGG pathway marz00525
Organism: Mycolicibacterium arabiense (Prokaryotes > Bacteria > Actinomycetota > Mycolicibacterium)
The steps and any description are KEGG's general ones. This genome's genes are matched to them by orthology.
Class: Metabolism > Biosynthesis of other secondary metabolites

Reactions
D-Glucose 1-phosphate => dTDP-glucose. dTTP + D-Glucose 1-phosphate <=> Diphosphate + dTDP-glucose (R02328, EC 2.7.7.24). Catalysed by glucose-1-phosphate thymidylyltransferase: MARA_28610.
dTDP-glucose => dTDP-4-oxo-6-deoxy-D-glucose. dTDP-glucose <=> dTDP-4-oxo-6-deoxy-D-glucose + H2O (R06513, EC 4.2.1.46). Catalysed by dTDP-glucose 4,6-dehydratase: rmlB (MARA_27260), rfbB (MARA_30700).
